Transport, Inner Membrane in Xenorhabdus doucetiae FRM16 (part 2 of 2)
Subsystem of EMBL GEMs Xenorhabdus doucetiae FRM16, a genome-scale metabolic model of Xenorhabdus doucetiae FRM16. It holds 229 reactions and 117 genes.
The model file names no subsystems; reactions are grouped by the subsystem or pathway that their identifiers have in BiGG, VMH, KEGG or MetaCyc, so a group may be only a fragment of its pathway.

124. Indole transport via proton symport, irreversible (periplasm)
   H+ [cytosol] + Indole [cytosol] -> H+ [periplasm] + Indole [periplasm]
   Genes: WP_045968978.1 or (WP_045968976.1 and WP_045971221.1) or (WP_045968976.1 and WP_045971221.1 and WP_045972637.1) or (WP_045971221.1 and WP_045972637.1 and WP_045972845.1)

125. Na+/myo-inositol symporter (periplasm)
   Myo-Inositol [periplasm] + Sodium [periplasm] -> Myo-Inositol [cytosol] + Sodium [cytosol]
   Genes: WP_045969180.1

126. Isethionate transport via ABC system (periplasm)
   ATP [cytosol] + H2O [cytosol] + Isethionic acid [periplasm] -> ADP [cytosol] + H+ [cytosol] + Isethionic acid [cytosol] + Phosphate [cytosol]

127. KDO(2)-lipid IV A transport via ABC system (periplasm)
   ATP [cytosol] + H2O [cytosol] + KDO(2)-lipid IV(A) [cytosol] -> ADP [cytosol] + H+ [cytosol] + Phosphate [cytosol] + KDO(2)-lipid IV(A) [periplasm]
   Genes: WP_045969589.1 or WP_045969978.1

128. L-alanyl-D-glutamate transport in via proton symport (periplasm)
   L-alanine-D-glutamate [periplasm] + H+ [periplasm] -> L-alanine-D-glutamate [cytosol] + H+ [cytosol]
   Genes: WP_045969113.1

129. L-alanyl-L-glutamate transport in via proton symport (periplasm)
   L-alanine-L-glutamate [periplasm] + H+ [periplasm] -> L-alanine-L-glutamate [cytosol] + H+ [cytosol]
   Genes: WP_045969113.1

130. L-leucine reversible transport via proton symport (periplasm)
   H+ [periplasm] + L-Leucine [periplasm] <-> H+ [cytosol] + L-Leucine [cytosol]
   Genes: WP_045968856.1

131. Lipoate transport via proton symport (periplasm)
   H+ [periplasm] + Lipoate [periplasm] -> H+ [cytosol] + Lipoate [cytosol]

132. L-lactate reversible transport via proton symport (periplasm)
   H+ [periplasm] + L-Lactate [periplasm] <-> H+ [cytosol] + L-Lactate [cytosol]
   Genes: WP_045972274.1

133. D-Malate transport via proton symport (2 H) (periplasm)
   2 H+ [periplasm] + D-Malate [periplasm] -> 2 H+ [cytosol] + D-Malate [cytosol]
   Genes: WP_045972258.1

134. Malate transport via proton symport (2 H) (periplasm)
   2 H+ [periplasm] + L-Malate [periplasm] -> 2 H+ [cytosol] + L-Malate [cytosol]
   Genes: WP_045972258.1

135. Malate transport via proton symport (3 H) (periplasm)
   3 H+ [periplasm] + L-Malate [periplasm] -> 3 H+ [cytosol] + L-Malate [cytosol]
   Genes: WP_045968539.1

136. Maltose transport via ABC system (periplasm), EC 3.6.3.19
   ATP [cytosol] + H2O [cytosol] + Maltose [periplasm] -> ADP [cytosol] + H+ [cytosol] + Maltose [cytosol] + Phosphate [cytosol]
   Genes: WP_045972969.1 and WP_045972971.1 and WP_045972973.1 and WP_045972975.1

137. Maltohexaose transport via ABC system (periplasm)
   ATP [cytosol] + H2O [cytosol] + Maltohexaose [periplasm] -> ADP [cytosol] + H+ [cytosol] + Maltohexaose [cytosol] + Phosphate [cytosol]
   Genes: WP_045972969.1 and WP_045972971.1 and WP_045972973.1 and WP_045972975.1

138. Maltopentaose transport via ABC system (periplasm)
   ATP [cytosol] + H2O [cytosol] + Maltopentaose [periplasm] -> ADP [cytosol] + H+ [cytosol] + Maltopentaose [cytosol] + Phosphate [cytosol]
   Genes: WP_045972969.1 and WP_045972971.1 and WP_045972973.1 and WP_045972975.1

139. Maltotriose transport via ABC system (periplasm), EC 3.6.3
   ATP [cytosol] + H2O [cytosol] + Maltotriose [periplasm] -> ADP [cytosol] + H+ [cytosol] + Maltotriose [cytosol] + Phosphate [cytosol]
   Genes: WP_045972969.1 and WP_045972971.1 and WP_045972973.1 and WP_045972975.1

140. Maltotetraose transport via ABC system (periplasm), EC 3.6.3
   ATP [cytosol] + H2O [cytosol] + Maltotetraose [periplasm] -> ADP [cytosol] + H+ [cytosol] + Maltotetraose [cytosol] + Phosphate [cytosol]
   Genes: WP_045972969.1 and WP_045972971.1 and WP_045972973.1 and WP_045972975.1

141. Mannose-6-phosphate transport via phosphate antiport (periplasm)
   2 Phosphate [cytosol] + D-Mannose 6-phosphate [periplasm] -> D-Mannose 6-phosphate [cytosol] + 2 Phosphate [periplasm]
   Genes: WP_045970167.1

142. D-mannose transport via PEP:Pyr PTS (periplasm)
   Phosphoenolpyruvate [cytosol] + D-Mannose [periplasm] -> D-Mannose 6-phosphate [cytosol] + Pyruvate [cytosol]
   Genes: (WP_045970179.1 and WP_045970181.1 and WP_045971609.1 and WP_071827252.1) or (WP_045970179.1 and WP_045970181.1 and WP_045971609.1 and WP_045971611.1 and WP_071827252.1)

143. Methanol reversible transport via diffusion (periplasm)
   Methanol [periplasm] <-> Methanol [cytosol]
   Genes: none (spontaneous)

144. L-methionine transport via ABC system (periplasm)
   ATP [cytosol] + H2O [cytosol] + L-Methionine [periplasm] -> ADP [cytosol] + H+ [cytosol] + L-Methionine [cytosol] + Phosphate [cytosol]
   Genes: (WP_045972465.1 and WP_045972467.1) or (WP_045972465.1 and WP_045972467.1 and WP_045972469.1)

145. Mannitol transport via PEP:Pyr PTS (periplasm)
   Phosphoenolpyruvate [cytosol] + D-Mannitol [periplasm] -> D-Mannitol 1-phosphate [cytosol] + Pyruvate [cytosol]
   Genes: WP_045968822.1 and WP_045971609.1

146. Methanesulfonate transport via ABC system (periplasm)
   ATP [cytosol] + H2O [cytosol] + Methanesulfonate [periplasm] -> ADP [cytosol] + H+ [cytosol] + Methanesulfonate [cytosol] + Phosphate [cytosol]

147. Nicotinic acid uptake (periplasm)
   Nicotinate [periplasm] -> Nicotinate [cytosol]

148. NMN permease (periplasm)
   NMN [periplasm] -> NMN [cytosol]
   Genes: WP_045969673.1

149. Oxaloacetate transport via proton symport 2 H  periplasm
   2 H+ [periplasm] + Oxaloacetate [periplasm] -> 2 H+ [cytosol] + Oxaloacetate [cytosol]
   Genes: WP_045969768.1 or WP_045972258.1

150. Orotate transport via proton symport (2 H) (periplasm)
   2 H+ [periplasm] + Orotate [periplasm] -> 2 H+ [cytosol] + Orotate [cytosol]
   Genes: WP_045972258.1

151. Phosphatidate transport via ABC system (n-C12:0, periplasm)
   ATP [cytosol] + H2O [cytosol] + 1,2-didodecanoyl-sn-glycerol 3-phosphate [cytosol] -> ADP [cytosol] + H+ [cytosol] + Phosphate [cytosol] + 1,2-didodecanoyl-sn-glycerol 3-phosphate [periplasm]
   Genes: WP_045969589.1 or WP_045969978.1

152. Phosphatidate transport via ABC system (n-C14:0, periplasm)
   ATP [cytosol] + H2O [cytosol] + 1,2-ditetradecanoyl-sn-glycerol 3-phosphate [cytosol] -> ADP [cytosol] + H+ [cytosol] + Phosphate [cytosol] + 1,2-ditetradecanoyl-sn-glycerol 3-phosphate [periplasm]
   Genes: WP_045969589.1 or WP_045969978.1

153. Phosphatidate transport via ABC system (n-C14:1, periplasm)
   ATP [cytosol] + H2O [cytosol] + 1,2-ditetradec-7-enoyl-sn-glycerol 3-phosphate [cytosol] -> ADP [cytosol] + H+ [cytosol] + Phosphate [cytosol] + 1,2-ditetradec-7-enoyl-sn-glycerol 3-phosphate [periplasm]
   Genes: WP_045969589.1 or WP_045969978.1

154. Phosphatidate transport via ABC system (n-C16:0, periplasm)
   ATP [cytosol] + H2O [cytosol] + 1,2-dihexadecanoyl-sn-glycerol 3-phosphate [cytosol] -> ADP [cytosol] + H+ [cytosol] + Phosphate [cytosol] + 1,2-dihexadecanoyl-sn-glycerol 3-phosphate [periplasm]
   Genes: WP_045969589.1 or WP_045969978.1

155. Phosphatidate transport via ABC system (n-C16:1, periplasm)
   ATP [cytosol] + H2O [cytosol] + 1,2-dihexadec-9-enoyl-sn-glycerol 3-phosphate [cytosol] -> ADP [cytosol] + H+ [cytosol] + Phosphate [cytosol] + 1,2-dihexadec-9-enoyl-sn-glycerol 3-phosphate [periplasm]
   Genes: WP_045969589.1 or WP_045969978.1

156. Phosphatidate transport via ABC system (n-C18:0, periplasm)
   ATP [cytosol] + H2O [cytosol] + 1,2-dioctadecanoyl-sn-glycerol 3-phosphate [cytosol] -> ADP [cytosol] + H+ [cytosol] + Phosphate [cytosol] + 1,2-dioctadecanoyl-sn-glycerol 3-phosphate [periplasm]
   Genes: WP_045969589.1 or WP_045969978.1

157. Phosphatidate transport via ABC system (n-C18:1, periplasm)
   ATP [cytosol] + H2O [cytosol] + 1,2-dioctadec-11-enoyl-sn-glycerol 3-phosphate [cytosol] -> ADP [cytosol] + H+ [cytosol] + Phosphate [cytosol] + 1,2-dioctadec-11-enoyl-sn-glycerol 3-phosphate [periplasm]
   Genes: WP_045969589.1 or WP_045969978.1

158. Phenylacetic acid transport via sodium symport MSF
   Sodium [periplasm] + Phenylacetic acid [periplasm] <-> Sodium [cytosol] + Phenylacetic acid [cytosol]

159. Phosphatidylethanolamine transport via ABC system (n-C12:0, periplasm)
   ATP [cytosol] + H2O [cytosol] + Phosphatidylethanolamine (didodecanoyl, n-C12:0) [cytosol] -> ADP [cytosol] + H+ [cytosol] + Phosphate [cytosol] + Phosphatidylethanolamine (didodecanoyl, n-C12:0) [periplasm]
   Genes: WP_045968963.1 or WP_045969589.1 or WP_045969978.1

160. Phosphatidylethanolamine transport via ABC system (n-C14:0, periplasm)
   ATP [cytosol] + H2O [cytosol] + Phosphatidylethanolamine (ditetradecanoyl, n-C14:0) [cytosol] -> ADP [cytosol] + H+ [cytosol] + Phosphate [cytosol] + Phosphatidylethanolamine (ditetradecanoyl, n-C14:0) [periplasm]
   Genes: WP_045969589.1 or WP_045969978.1

161. Phosphatidylethanolamine transport via ABC system (n-C14:1, periplasm)
   ATP [cytosol] + H2O [cytosol] + Phosphatidylethanolamine (ditetradec-7-enoyl, n-C14:1) [cytosol] -> ADP [cytosol] + H+ [cytosol] + Phosphate [cytosol] + Phosphatidylethanolamine (ditetradec-7-enoyl, n-C14:1) [periplasm]
   Genes: WP_045969589.1 or WP_045969978.1

162. Phosphatidylethanolamine transport via ABC system (n-C16:0, periplasm)
   ATP [cytosol] + H2O [cytosol] + Phosphatidylethanolamine (dihexadecanoyl, n-C16:0) [cytosol] -> ADP [cytosol] + H+ [cytosol] + Phosphate [cytosol] + Phosphatidylethanolamine (dihexadecanoyl, n-C16:0) [periplasm]
   Genes: WP_045968963.1 or WP_045969589.1 or WP_045969978.1

163. Phosphatidylethanolamine transport via ABC system (n-C16:1, periplasm)
   ATP [cytosol] + H2O [cytosol] + Phosphatidylethanolamine (dihexadec-9enoyl, n-C16:1) [cytosol] -> ADP [cytosol] + H+ [cytosol] + Phosphate [cytosol] + Phosphatidylethanolamine (dihexadec-9enoyl, n-C16:1) [periplasm]
   Genes: WP_045968963.1 or WP_045969589.1 or WP_045969978.1

164. Phosphatidylethanolamine transport via ABC system (n-C18:0, periplasm)
   ATP [cytosol] + H2O [cytosol] + Phosphatidylethanolamine (dioctadecanoyl, n-C18:0) [cytosol] -> ADP [cytosol] + H+ [cytosol] + Phosphate [cytosol] + Phosphatidylethanolamine (dioctadecanoyl, n-C18:0) [periplasm]
   Genes: WP_045968963.1 or WP_045969589.1 or WP_045969978.1

165. Phosphatidylethanolamine transport via ABC system (n-C18:1, periplasm)
   ATP [cytosol] + H2O [cytosol] + Phosphatidylethanolamine (dioctadec-11-enoyl, n-C18:1) [cytosol] -> ADP [cytosol] + H+ [cytosol] + Phosphate [cytosol] + Phosphatidylethanolamine (dioctadec-11-enoyl, n-C18:1) [periplasm]
   Genes: WP_045968963.1 or WP_045969589.1 or WP_045969978.1

166. Phosphatidylglycerol transport via ABC system (n-C12:0, periplasm)
   ATP [cytosol] + H2O [cytosol] + Phosphatidylglycerol (didodecanoyl, n-C12:0) [cytosol] -> ADP [cytosol] + H+ [cytosol] + Phosphate [cytosol] + Phosphatidylglycerol (didodecanoyl, n-C12:0) [periplasm]
   Genes: WP_045969589.1 or WP_045969978.1

167. Phosphatidylglycerol transport via ABC system (n-C14:0, periplasm)
   ATP [cytosol] + H2O [cytosol] + Phosphatidylglycerol (ditetradecanoyl, n-C14:0) [cytosol] -> ADP [cytosol] + H+ [cytosol] + Phosphate [cytosol] + Phosphatidylglycerol (ditetradecanoyl, n-C14:0) [periplasm]
   Genes: WP_045969589.1 or WP_045969978.1

168. Phosphatidylglycerol transport via ABC system (n-C14:1, periplasm)
   ATP [cytosol] + H2O [cytosol] + Phosphatidylglycerol (ditetradec-7-enoyl, n-C14:1) [cytosol] -> ADP [cytosol] + H+ [cytosol] + Phosphate [cytosol] + Phosphatidylglycerol (ditetradec-7-enoyl, n-C14:1) [periplasm]
   Genes: WP_045969589.1 or WP_045969978.1

169. Phosphatidylglycerol transport via ABC system (n-C16:0, periplasm)
   ATP [cytosol] + H2O [cytosol] + Phosphatidylglycerol (dihexadecanoyl, n-C16:0) [cytosol] -> ADP [cytosol] + H+ [cytosol] + Phosphate [cytosol] + Phosphatidylglycerol (dihexadecanoyl, n-C16:0) [periplasm]
   Genes: WP_045969589.1 or WP_045969978.1

170. Phosphatidylglycerol transport via ABC system (n-C16:1, periplasm)
   ATP [cytosol] + H2O [cytosol] + Phosphatidylglycerol (dihexadec-9-enoyl, n-C16:1) [cytosol] -> ADP [cytosol] + H+ [cytosol] + Phosphate [cytosol] + Phosphatidylglycerol (dihexadec-9-enoyl, n-C16:1) [periplasm]
   Genes: WP_045969589.1 or WP_045969978.1

171. Phosphatidylglycerol transport via ABC system (n-C18:0, periplasm)
   ATP [cytosol] + H2O [cytosol] + Phosphatidylglycerol (dioctadecanoyl, n-C18:0) [cytosol] -> ADP [cytosol] + H+ [cytosol] + Phosphate [cytosol] + Phosphatidylglycerol (dioctadecanoyl, n-C18:0) [periplasm]
   Genes: WP_045969589.1 or WP_045969978.1

172. Phosphatidylglycerol transport via ABC system (n-C18:1, periplasm)
   ATP [cytosol] + H2O [cytosol] + Phosphatidylglycerol (dioctadec-11-enoyl, n-C18:1) [cytosol] -> ADP [cytosol] + H+ [cytosol] + Phosphate [cytosol] + Phosphatidylglycerol (dioctadec-11-enoyl, n-C18:1) [periplasm]
   Genes: WP_045969589.1 or WP_045969978.1

173. Phosphatidylglycerophosphate transport via ABC system (n-C12:0, periplasm)
   ATP [cytosol] + H2O [cytosol] + Phosphatidylglycerophosphate (didodecanoyl, n-C12:0) [cytosol] -> ADP [cytosol] + H+ [cytosol] + Phosphate [cytosol] + Phosphatidylglycerophosphate (didodecanoyl, n-C12:0) [periplasm]
   Genes: WP_045968963.1 or WP_045969589.1 or WP_045969978.1

174. Phosphatidylglycerophosphate transport via ABC system (n-C14:0, periplasm)
   ATP [cytosol] + H2O [cytosol] + Phosphatidylglycerophosphate (ditetradecanoyl, n-C14:0) [cytosol] -> ADP [cytosol] + H+ [cytosol] + Phosphate [cytosol] + Phosphatidylglycerophosphate (ditetradecanoyl, n-C14:0) [periplasm]
   Genes: WP_045969589.1 or WP_045969978.1

175. Phosphatidylglycerophosphate transport via ABC system (n-C14:1, periplasm)
   ATP [cytosol] + H2O [cytosol] + Phosphatidylglycerophosphate (ditetradec-7-enoyl, n-C14:1) [cytosol] -> ADP [cytosol] + H+ [cytosol] + Phosphate [cytosol] + Phosphatidylglycerophosphate (ditetradec-7-enoyl, n-C14:1) [periplasm]
   Genes: WP_045969589.1 or WP_045969978.1

176. Phosphatidylglycerophosphate transport via ABC system (n-C16:0, periplasm)
   ATP [cytosol] + H2O [cytosol] + Phosphatidylglycerophosphate (dihexadecanoyl, n-C16:0) [cytosol] -> ADP [cytosol] + H+ [cytosol] + Phosphate [cytosol] + Phosphatidylglycerophosphate (dihexadecanoyl, n-C16:0) [periplasm]
   Genes: WP_045968963.1 or WP_045969589.1 or WP_045969978.1

177. Phosphatidylglycerophosphate transport via ABC system (n-C16:1, periplasm)
   ATP [cytosol] + H2O [cytosol] + Phosphatidylglycerophosphate (dihexadec-9-enoyl, n-C16:1) [cytosol] -> ADP [cytosol] + H+ [cytosol] + Phosphate [cytosol] + Phosphatidylglycerophosphate (dihexadec-9-enoyl, n-C16:1) [periplasm]
   Genes: WP_045968963.1 or WP_045969589.1 or WP_045969978.1

178. Phosphatidylglycerophosphate transport via ABC system (n-C18:0, periplasm)
   ATP [cytosol] + H2O [cytosol] + Phosphatidylglycerophosphate (dioctadecanoyl, n-C18:0) [cytosol] -> ADP [cytosol] + H+ [cytosol] + Phosphate [cytosol] + Phosphatidylglycerophosphate (dioctadecanoyl, n-C18:0) [periplasm]
   Genes: WP_045968963.1 or WP_045969589.1 or WP_045969978.1

179. Phosphatidylglycerophosphate transport via ABC system (n-C18:1, periplasm)
   ATP [cytosol] + H2O [cytosol] + Phosphatidylglycerophosphate (dioctadec-11-enoyl, n-C18:1) [cytosol] -> ADP [cytosol] + H+ [cytosol] + Phosphate [cytosol] + Phosphatidylglycerophosphate (dioctadec-11-enoyl, n-C18:1) [periplasm]
   Genes: WP_045968963.1 or WP_045969589.1 or WP_045969978.1

180. L-phenylalanine reversible transport via proton symport (periplasm)
   H+ [periplasm] + L-Phenylalanine [periplasm] <-> H+ [cytosol] + L-Phenylalanine [cytosol]
   Genes: WP_045971242.1

181. Pantothenate sodium symporter (periplasm)
   Sodium [periplasm] + (R)-Pantothenate [periplasm] -> Sodium [cytosol] + (R)-Pantothenate [cytosol]
   Genes: WP_045972863.1

182. Na+/Propionate symporter (periplasm)
   Sodium [periplasm] + Propionate (n-C3:0) [periplasm] -> Sodium [cytosol] + Propionate (n-C3:0) [cytosol]
   Genes: WP_045971011.1

183. 3-phenylpropionate transport via proton symport, reversible (periplasm)
   H+ [periplasm] + Phenylpropanoate [periplasm] <-> H+ [cytosol] + Phenylpropanoate [cytosol]
   Genes: WP_045971757.1

184. L-proline transport via ABC system (periplasm)
   ATP [cytosol] + H2O [cytosol] + L-Proline [periplasm] -> ADP [cytosol] + H+ [cytosol] + Phosphate [cytosol] + L-Proline [cytosol]
   Genes: WP_045969510.1 and WP_084720954.1 and WP_084720956.1

185. L-proline reversible transport via proton symport (periplasm)
   H+ [periplasm] + L-Proline [periplasm] <-> H+ [cytosol] + L-Proline [cytosol]
   Genes: WP_045968739.1 or WP_045971502.1

186. L-Prolinylglycine (Pro-Gly) transport via ABC system (periplasm)
   ATP [cytosol] + H2O [cytosol] + L-Prolinylglycine [periplasm] -> ADP [cytosol] + H+ [cytosol] + Phosphate [cytosol] + L-Prolinylglycine [cytosol]
   Genes: WP_045973121.1 and WP_045973122.1 and WP_045973123.1 and WP_045973124.1 and WP_045973125.1

187. Na+/Proline-L symporter (periplasm)
   Sodium [periplasm] + L-Proline [periplasm] -> Sodium [cytosol] + L-Proline [cytosol]
   Genes: WP_045971011.1

188. Putrescine transport via ABC system (periplasm), EC 3.6.3.31
   ATP [cytosol] + H2O [cytosol] + Putrescine [periplasm] -> ADP [cytosol] + H+ [cytosol] + Phosphate [cytosol] + Putrescine [cytosol]
   Genes: WP_045972140.1 or (WP_045968629.1 and WP_045968631.1 and WP_045968632.1 and WP_045968634.1)

189. Putrescine transport in via proton symport
   H+ [periplasm] + Putrescine [periplasm] -> H+ [cytosol] + Putrescine [cytosol]
   Genes: WP_045971328.1

190. Pyridoxamine import
   Pyridoxamine [periplasm] -> Pyridoxamine [cytosol]

191. Salmochelin S4 transport via ABC system periplasm
   ATP [cytosol] + H2O [cytosol] + Salmochelin-S4 [cytosol] -> ADP [cytosol] + H+ [cytosol] + Phosphate [cytosol] + Salmochelin-S4 [periplasm]
   Genes: WP_045972536.1

192. L-serine reversible transport via proton symport (periplasm)
   H+ [periplasm] + L-Serine [periplasm] <-> H+ [cytosol] + L-Serine [cytosol]
   Genes: WP_045969909.1 or WP_045972150.1

193. L-serine via sodium symport (periplasm)
   Sodium [periplasm] + L-Serine [periplasm] -> Sodium [cytosol] + L-Serine [cytosol]
   Genes: WP_045972742.1

194. Shikimate transport in via proton symport (periplasm)
   H+ [periplasm] + Shikimate [periplasm] -> H+ [cytosol] + Shikimate [cytosol]
   Genes: WP_045968195.1

195. Sulfoacetate transport via ABC system (periplasm)
   ATP [cytosol] + H2O [cytosol] + Sulfoacetate [periplasm] -> ADP [cytosol] + H+ [cytosol] + Phosphate [cytosol] + Sulfoacetate [cytosol]

196. D Tartrate facilitated transport periplasm
   D-tartrate [periplasm] <-> D-tartrate [cytosol]

197. Taurine transport via ABC system (periplasm), EC 3.6.3.36
   ATP [cytosol] + H2O [cytosol] + Taurine [periplasm] -> ADP [cytosol] + H+ [cytosol] + Phosphate [cytosol] + Taurine [cytosol]

198. Thiamine transport via ABC system (periplasm)
   ATP [cytosol] + H2O [cytosol] + Thiamin [periplasm] -> ADP [cytosol] + H+ [cytosol] + Phosphate [cytosol] + Thiamin [cytosol]
   Genes: WP_045972601.1 and WP_045972603.1 and WP_045973714.1

199. Thymidine transport in via proton symport (periplasm)
   H+ [periplasm] + Thymidine [periplasm] <-> H+ [cytosol] + Thymidine [cytosol]
   Genes: WP_045971600.1

200. Trehalose transport via PEP:Pyr PTS (periplasm), EC 2.7.1.69
   Phosphoenolpyruvate [cytosol] + Trehalose [periplasm] -> Pyruvate [cytosol] + Alpha,alpha'-Trehalose 6-phosphate [cytosol]
   Genes: (WP_045967818.1 and WP_045971609.1 and WP_045971613.1) or (WP_045967818.1 and WP_045971609.1 and WP_045971611.1 and WP_045971613.1)

201. L-tryptophan reversible transport via proton symport (periplasm)
   H+ [periplasm] + L-Tryptophan [periplasm] <-> H+ [cytosol] + L-Tryptophan [cytosol]
   Genes: WP_045971242.1 or WP_045971349.1

202. L-tyrosine reversible transport via proton symport (periplasm)
   H+ [periplasm] + L-Tyrosine [periplasm] <-> H+ [cytosol] + L-Tyrosine [cytosol]
   Genes: WP_045971242.1 or WP_045971400.1

203. UHBZ1t LPAREN pp RPAREN
   H+ [periplasm] + 4-Hydroxybenzoate [periplasm] <-> 4-Hydroxybenzoate [cytosol] + H+ [cytosol]
   Genes: WP_045970831.1

204. Uracil transport in via proton symport (periplasm)
   H+ [periplasm] + Uracil [periplasm] -> H+ [cytosol] + Uracil [cytosol]
   Genes: WP_045971194.1

205. Urea transport via facilitate diffusion (periplasm)
   Urea [periplasm] <-> Urea [cytosol]
   Genes: WP_045967956.1

206. Uridine transport in via proton symport (periplasm)
   H+ [periplasm] + Uridine [periplasm] <-> H+ [cytosol] + Uridine [cytosol]
   Genes: WP_045971600.1

207. L-valine reversible transport via proton symport (periplasm)
   H+ [periplasm] + L-Valine [periplasm] <-> H+ [cytosol] + L-Valine [cytosol]
   Genes: WP_045968856.1 or (WP_045969507.1 and WP_084720952.1)

208. Xanthine transport in via proton symport (periplasm)
   H+ [periplasm] + Xanthine [periplasm] -> H+ [cytosol] + Xanthine [cytosol]
   Genes: WP_045973141.1

209. D-xylose transport in via proton symport (periplasm)
   H+ [periplasm] + D-Xylose [periplasm] -> H+ [cytosol] + D-Xylose [cytosol]

210. L-arabinose transport via proton symport (periplasm)
   L-Arabinose [periplasm] + H+ [periplasm] <-> L-Arabinose [cytosol] + H+ [cytosol]

211. L-arabinose transport via proton antiport (periplasm)
   L-Arabinose [cytosol] + H+ [periplasm] -> H+ [cytosol] + L-Arabinose [periplasm]
   Genes: WP_045967796.1

212. L-arginine transport via ABC system (periplasm), EC 3.6.3.21
   ATP [cytosol] + H2O [cytosol] + L-Arginine [periplasm] -> ADP [cytosol] + L-Arginine [cytosol] + H+ [cytosol] + Phosphate [cytosol]
   Genes: WP_045969921.1 and WP_045969923.1 and WP_045969925.1 and WP_045973378.1

213. Arginine/agmatine antiport (periplasm)
   Agmatine [cytosol] + L-Arginine [periplasm] <-> L-Arginine [cytosol] + Agmatine [periplasm]
   Genes: WP_045970979.1

214. Arginine/ornithine antiporter (periplasm)
   Ornithine [cytosol] + L-Arginine [periplasm] <-> L-Arginine [cytosol] + Ornithine [periplasm]
   Genes: WP_084720998.1

215. L-arginine transport out via proton antiport (cytoplasm to periplasm)
   L-Arginine [cytosol] + H+ [periplasm] -> H+ [cytosol] + L-Arginine [periplasm]
   Genes: WP_045972038.1

216. D-arabinose transport via proton symport (periplasm)
   H+ [periplasm] + D Arabinose [periplasm] -> H+ [cytosol] + D Arabinose [cytosol]
   Genes: WP_045968582.1

217. D-arabinose transport via proton antiport (periplasm)
   H+ [periplasm] + D Arabinose [cytosol] -> H+ [cytosol] + D Arabinose [periplasm]
   Genes: WP_045967796.1 or WP_045972110.1

218. Formate transport via proton symport (uptake only, periplasm)
   Formate [periplasm] + H+ [periplasm] -> Formate [cytosol] + H+ [cytosol]
   Genes: WP_045969961.1

219. Formate transport via diffusion (cytoplasm to periplasm)
   Formate [cytosol] -> Formate [periplasm]
   Genes: WP_045969961.1

220. Lactose transport via proton aniport (periplasm)
   Lactose [cytosol] + H+ [periplasm] -> H+ [cytosol] + Lactose [periplasm]
   Genes: WP_045967796.1

221. Lactose transport via proton symport (periplasm)
   H+ [periplasm] + Lactose [periplasm] <-> H+ [cytosol] + Lactose [cytosol]

222. L-lysine transport in via proton symport (periplasm)
   H+ [periplasm] + L-Lysine [periplasm] -> H+ [cytosol] + L-Lysine [cytosol]
   Genes: WP_045971338.1

223. L-lysine transport out via proton antiport (cytoplasm to periplasm)
   L-Lysine [cytosol] + H+ [periplasm] -> H+ [cytosol] + L-Lysine [periplasm]
   Genes: WP_045972038.1 or WP_084720978.1

224. Melibiose transport in via symport (periplasm)
   H+ [periplasm] + Melibiose [periplasm] -> H+ [cytosol] + Melibiose [cytosol]

225. Melibiose transport in via antiport (periplasm)
   Melibiose [cytosol] + H+ [periplasm] -> H+ [cytosol] + Melibiose [periplasm]
   Genes: WP_045967796.1

226. Spermidine transport via ABC system (periplasm), EC 3.6.3.31
   ATP [cytosol] + H2O [cytosol] + Spermidine [periplasm] -> ADP [cytosol] + H+ [cytosol] + Phosphate [cytosol] + Spermidine [cytosol]
   Genes: WP_045968629.1 and WP_045968631.1 and WP_045968632.1 and WP_045968634.1

227. Spermidine transport out via proton antiport (periplasm)
   Spermidine [cytosol] + H+ [periplasm] -> H+ [cytosol] + Spermidine [periplasm]
   Genes: WP_045970689.1 and WP_045970691.1

228. L-threonine efflux transport via proton antiport (periplasm)
   L-Threonine [cytosol] + H+ [periplasm] -> H+ [cytosol] + L-Threonine [periplasm]
   Genes: WP_045969349.1 or WP_045969768.1

229. L-threonine  via sodium symport (periplasm)
   Sodium [periplasm] + L-Threonine [periplasm] -> Sodium [cytosol] + L-Threonine [cytosol]
   Genes: WP_045972742.1